Pyrimidine catabolism in Clostridium clariflavum DSM 19732
Subsystem of AGORA2 Clostridium clariflavum DSM 19732, a genome-scale metabolic model of Clostridium clariflavum DSM 19732, version 2.01. It holds 12 reactions and 14 genes.

reaction | equation | compartment | EC | gene rule | PMID
DCMPDAi: dCMP deaminase irreversible | dCMP + H2O + H+ → dUMP + Ammonium | cytosol | - | g.27460.CDS.265 | -
DCTPAH: dCTP aminohydrolase (dUMP-forming) | dCTP + 2 H2O → dUMP + Ammonium + Diphosphate | cytosol | - | g.27460.CDS.2162 or g.27460.CDS.1600 or g.27460.CDS.946 | -
DCYTD: Deoxycytidine Deaminase | Deoxycytidine + H2O + H+ → Deoxyuridine + Ammonium | cytosol | 3.5.4.5 | (g.27460.CDS.946 or g.27460.CDS.1600 or g.27460.CDS.2162) or g.27460.CDS.1937 | -
DHPM1: Dihydropyrimidinase (5, 6-Dihydrouracil) | 5,6-dihydrouracil + H2O → N-carbamoyl-beta-alaninate + H+ | cytosol | 3.5.2.2 | g.27460.CDS.3217 or g.27460.CDS.3108 | -
DUTPDP: DUTP Diphosphatase | dUTP + H2O → dUMP + H+ + Diphosphate | cytosol | 3.6.1.-, 3.6.1.23, 3.6.1.9 | g.27460.CDS.4179 or g.27460.CDS.3879 | -
UP4GH: P1,P4-Bis(5-nucleosyl)-tetraphosphate nucleotidohydrolase | H2O + P1,P4-Bis(5-uridyl) tetraphosphate; UppppU ⇌ 2 H+ + UMP + UTP | cytosol | 3.6.1.17 | g.27460.CDS.2038 | -
r0236: 5, 6-Dihydrouracil:NAD+ Oxidoreductase | 5,6-dihydrouracil + NAD+ → H+ + NADH + uracil | cytosol | 1.3.1.1 | g.27460.CDS.806 | -
PYNP2r: Pyrimidine-Nucleoside Phosphorylase (Uracil) | phosphate + Uridine ⇌ alpha-D-Ribose 1-phosphate + uracil | cytosol | 2.4.2.2, 2.4.2.3 | g.27460.CDS.1822 or (g.27460.CDS.1878 or g.27460.CDS.2894) | -
PYNP1: pyrimidine-nucleoside phosphorylase (cytosine) | cytosine + alpha-D-Ribose 1-phosphate → Cytidine + phosphate | cytosol | 2.4.2.2 | g.27460.CDS.1822 | -
CYTD: Cytidine Deaminase | Cytidine + H2O + H+ → Ammonium + Uridine | cytosol | 3.5.4.5 | (g.27460.CDS.2162 or g.27460.CDS.1600 or g.27460.CDS.946) or g.27460.CDS.1937 | -
r0330: 5, 6-Dihydrothymine:NAD+ Oxidoreductase | H+ + NADH + Thymine → 5,6-dihydrothymine + NAD+ | cytosol | 1.3.1.1 | g.27460.CDS.806 | -
DHPM2: Dihydropyrimidinase (Dihydrothymine) | 5,6-dihydrothymine + H2O → 3-Ureidoisobutyrate + H+ | cytosol | 3.5.2.2 | g.27460.CDS.3217 or g.27460.CDS.3108 | -